beta-Alanine metabolism - Leptospira noguchii
KEGG pathway lno00410
Organism: Leptospira noguchii (Prokaryotes > Bacteria > Spirochaetota > Leptospira)
Projected from a reference pathway through KEGG orthologs, so not all of it need apply to this organism.
Class: Metabolism > Metabolism of other amino acids

## Reactions
beta-Alanine => Pantothenate. ATP + (R)-Pantoate + beta-Alanine <=> AMP + Diphosphate + Pantothenate (R02473, EC 6.3.2.1). Catalysed by pantoate--beta-alanine ligase: panC (MAL08_11570).
L-Aspartate => beta-Alanine. L-Aspartate <=> beta-Alanine + CO2 (R00489, EC 4.1.1.11). Catalysed by aspartate 1-decarboxylase: MAL08_10725.
3-Aminopropanal => beta-Alanine. 3-Aminopropanal + NAD+ + H2O <=> beta-Alanine + NADH + H+ (R00904, EC 1.2.1.3). Catalysed by aldehyde dehydrogenase (NAD+): MAL08_13855.
4-Aminobutyraldehyde => 4-Aminobutanoate. 4-Aminobutyraldehyde + NAD+ + H2O <=> 4-Aminobutanoate + NADH + H+ (R02549, EC 1.2.1.3). Catalysed by aldehyde dehydrogenase (NAD+): MAL08_13855.
